superpathway of polyamine biosynthesis II

Organism: Zea mays Oh43
Source: MaizeGDB_E2P2_Oh43 E2P2 pathway table (computationally predicted pathway/genome database)

Identifier: POLYAMINSYN3-PWY
Synonyms: polyamn
Pathway class: Amide, Amidine, Amine, and Polyamine Biosynthesis
Sub-pathways: spermidine biosynthesis I; putrescine biosynthesis III; putrescine biosynthesis II
Evidence in the reference record: computational

Summary (from the reference record of this pathway):
The polyamines (the most common of which are putrescine, spermidine, and spermine) are a group of positively charged organic polycations that are involved in many biological processes, including binding to nucleic acids, stabilizing membranes, and stimulating several enzymes [PMID 3157043, 4873311, 1409623, 2185470]. While it is clear that polyamines are essential for normal cell growth, we still do not fully understand their specific molecular functions in vivo [PMID 3157043]. putrescine and spermidine are found in all life forms, and spermine is found mostly in eukaryotes. In plants, the biosynthesis of polyamines proceeds through N-carbamoylputrescine. The enzyme involved in reaction from N-carbamoylputrescine to putrescine has recently been described [PMID 12435743].

Steps:
[putrescine biosynthesis II]
1. L-arginine + H+ => agmatine + CO2 (EC 4.1.1.19; ARGDECARBOX-RXN; location: periplasm (sensu Gram-negative Bacteria), cytosol)
   enzyme: arginine decarboxylase, encoded by Zm00039ab029520, Zm00039ab064820, Zm00039ab189040, Zm00039ab321820, Zm00039ab361590, Zm00039ab386100
2. H2O + agmatine => ammonium + N-carbamoylputrescine (EC 3.5.3.12; AGMATINE-DEIMINASE-RXN)
   enzyme: agmatine deiminase, encoded by Zm00039ab434030
3. 2 H+ + N-carbamoylputrescine + H2O => putrescine + CO2 + ammonium (EC 3.5.1.53; N-CARBAMOYLPUTRESCINE-AMIDASE-RXN)
   enzyme: N-carbamoylputrescine amidase, encoded by Zm00039ab248070
[putrescine biosynthesis III]
4. H2O + L-arginine => urea + L-ornithine (EC 3.5.3.1; ARGINASE-RXN)
   enzyme: arginase, encoded by Zm00039ab428010
5. L-ornithine + H+ => putrescine + CO2 (EC 4.1.1.17; ORNDECARBOX-RXN)
   enzyme: ornithine decarboxylase, encoded by Zm00039ab114660, Zm00039ab326490, Zm00039ab338520
[spermidine biosynthesis I]
6. S-adenosyl-L-methionine + H+ => S-adenosyl 3-(methylsulfanyl)propylamine + CO2 (EC 4.1.1.50; SAMDECARB-RXN)
   enzyme: adenosylmethionine decarboxylase, encoded by Zm00039ab078950, Zm00039ab101680, Zm00039ab188120, Zm00039ab319890, Zm00039ab319910, Zm00039ab408770, Zm00039ab435310
7. putrescine + S-adenosyl 3-(methylsulfanyl)propylamine => H+ + spermidine + S-methyl-5'-thioadenosine (EC 2.5.1.16; SPERMIDINESYN-RXN)
   enzyme: spermidine synthase, encoded by Zm00039ab095480, Zm00039ab208830, Zm00039ab234780, Zm00039ab311480, Zm00039ab391030
8. spermidine + S-adenosyl 3-(methylsulfanyl)propylamine => H+ + spermine + S-methyl-5'-thioadenosine (EC 2.5.1.22; SPERMINE-SYNTHASE-RXN)
   enzyme: spermine synthase, encoded by Zm00039ab208830, Zm00039ab234780, Zm00039ab391030, Zm00039ab391040

Genes (25): Zm00039ab029520, Zm00039ab064820, Zm00039ab189040, Zm00039ab321820, Zm00039ab361590, Zm00039ab386100, Zm00039ab434030, Zm00039ab248070, Zm00039ab428010, Zm00039ab114660, Zm00039ab326490, Zm00039ab338520, Zm00039ab078950, Zm00039ab101680, Zm00039ab188120, Zm00039ab319890, Zm00039ab319910, Zm00039ab408770, Zm00039ab435310, Zm00039ab095480, Zm00039ab208830, Zm00039ab234780, Zm00039ab311480, Zm00039ab391030, Zm00039ab391040
